Peptidoglycan biosynthesis in Rhodosalinus sediminis

Class: Cell wall biogenesis. Proteins placed by automatic annotation (unreviewed entries).

Member: D-alanine--D-alanine ligase (EC 6.3.2.4). Genes: ddl (DRV84_01385, A0A3D9BZI2)
  2 D-alanine + ATP = D-alanyl-D-alanine + ADP + phosphate + H(+) [RHEA:11224]
Member: UDP-N-acetylmuramate dehydrogenase (EC 1.3.1.98). Genes: murB (DRV84_01380, A0A3D9BZB8)
  UDP-N-acetyl-alpha-D-muramate + NADP(+) = UDP-N-acetyl-3-O-(1-carboxyvinyl)-alpha-D-glucosamine + NADPH + H(+) [RHEA:12248]
Member: glutamate racemase (EC 5.1.1.3). Genes: murI (DRV84_07365, A0A3D9BWE3)
  L-glutamate = D-glutamate [RHEA:12813]
Member: UDP-N-acetylmuramoyl-L-alanine--D-glutamate ligase (EC 6.3.2.9). Genes: murD (DRV84_01355, A0A3D9BZJ2)
  UDP-N-acetyl-alpha-D-muramoyl-L-alanine + D-glutamate + ATP = UDP-N-acetyl-alpha-D-muramoyl-L-alanyl-D-glutamate + ADP + phosphate + H(+) [RHEA:16429]
Member: UDP-N-acetylglucosamine 1-carboxyvinyltransferase (EC 2.5.1.7). Genes: murA (DRV84_13140, A0A3D9BMX7)
  phosphoenolpyruvate + UDP-N-acetyl-alpha-D-glucosamine = UDP-N-acetyl-3-O-(1-carboxyvinyl)-alpha-D-glucosamine + phosphate [RHEA:18681]
Member: UDP-N-acetylmuramate--L-alanine ligase (EC 6.3.2.8). Genes: murC (DRV84_01370, A0A3D9C002)
  UDP-N-acetyl-alpha-D-muramate + L-alanine + ATP = UDP-N-acetyl-alpha-D-muramoyl-L-alanine + ADP + phosphate + H(+) [RHEA:23372]
Member: UDP-N-acetylmuramoyl-L-alanyl-D-glutamate--2,6-diaminopimelate ligase (EC 6.3.2.13). Genes: murE (DRV84_01340, A0A3D9BZT6)
  UDP-N-acetyl-alpha-D-muramoyl-L-alanyl-D-glutamate + meso-2,6-diaminopimelate + ATP = UDP-N-acetyl-alpha-D-muramoyl-L-alanyl-gamma-D-glutamyl-meso-2,6-diaminopimelate + ADP + phosphate + H(+) [RHEA:23676]
Member: peptidoglycan glycosyltransferase (EC 2.4.99.28). Genes: mtgA (DRV84_10175, A0A3D9BRM5), DRV84_08175 (A0A3D9BUP5), mrdB (DRV84_05345, A0A3D9BWY6), DRV84_03620 (A0A3D9BX55)
  [GlcNAc-(1->4)-Mur2Ac(oyl-L-Ala-gamma-D-Glu-L-Lys-D-Ala-D-Ala)](n)-di-trans,octa-cis-undecaprenyl diphosphate + beta-D-GlcNAc-(1->4)-Mur2Ac(oyl-L-Ala-gamma-D-Glu-L-Lys-D-Ala-D-Ala)-di-trans,octa-cis-undecaprenyl diphosphate = [GlcNAc-(1->4)-Mur2Ac(oyl-L-Ala-gamma-D-Glu-L-Lys-D-Ala-D-Ala)](n+1)-di-trans,octa-cis-undecaprenyl diphosphate + di-trans,octa-cis-undecaprenyl diphosphate + H(+) [RHEA:23708]
Member: UDP-N-acetylmuramoyl-tripeptide--D-alanyl-D-alanine ligase (EC 6.3.2.10). Genes: murF (DRV84_01345, A0A3D9BZE2)
  D-alanyl-D-alanine + UDP-N-acetyl-alpha-D-muramoyl-L-alanyl-gamma-D-glutamyl-meso-2,6-diaminopimelate + ATP = UDP-N-acetyl-alpha-D-muramoyl-L-alanyl-gamma-D-glutamyl-meso-2,6-diaminopimeloyl-D-alanyl-D-alanine + ADP + phosphate + H(+) [RHEA:28374]
Member: phospho-N-acetylmuramoyl-pentapeptide-transferase (EC 2.7.8.13). Genes: mraY (DRV84_01350, A0A3D9BZH3)
  UDP-N-acetyl-alpha-D-muramoyl-L-alanyl-gamma-D-glutamyl-meso-2,6-diaminopimeloyl-D-alanyl-D-alanine + di-trans,octa-cis-undecaprenyl phosphate = di-trans,octa-cis-undecaprenyl diphospho-N-acetyl-alpha-D-muramoyl-L-alanyl-D-glutamyl-meso-2,6-diaminopimeloyl-D-alanyl-D-alanine + UMP [RHEA:28386]
Member: undecaprenyldiphospho-muramoylpentapeptide beta-N-acetylglucosaminyltransferase (EC 2.4.1.227). Genes: murG (DRV84_01365, A0A3D9C0A8)
  di-trans,octa-cis-undecaprenyl diphospho-N-acetyl-alpha-D-muramoyl-L-alanyl-D-glutamyl-meso-2,6-diaminopimeloyl-D-alanyl-D-alanine + UDP-N-acetyl-alpha-D-glucosamine = di-trans,octa-cis-undecaprenyl diphospho-[N-acetyl-alpha-D-glucosaminyl-(1->4)]-N-acetyl-alpha-D-muramoyl-L-alanyl-D-glutamyl-meso-2,6-diaminopimeloyl-D-alanyl-D-alanine + UDP + H(+) [RHEA:31227]
Other members. Genes: DRV84_15200 (A0A3D9BHA5), DRV84_13585 (A0A3D9BMG7), DRV84_13170 (A0A3D9BMZ5), DRV84_12830 (A0A3D9BNR1), DRV84_12395 (A0A3D9BPK8), mviN (DRV84_08515, A0A3D9BTI1), DRV84_07220 (A0A3D9BVS5), DRV84_06260 (A0A3D9BW65), DRV84_06250 (A0A3D9BWH4)
